A KEGG organism pathway
Organism: Allochromatium tepidum (Prokaryotes > Bacteria > other Gammaproteobacteria > Allochromatium)
Genes are placed on KEGG's reference pathway by orthology. The organism may not use every step.

[Reaction sequence 1]
Step 1: Malonyl-[acyl-carrier protein] => Malonyl-[acp] methyl ester. S-Adenosyl-L-methionine + Malonyl-[acyl-carrier protein] <=> S-Adenosyl-L-homocysteine + Malonyl-[acp] methyl ester (R09543, EC 2.1.1.197). Catalysed by malonyl-CoA O-methyltransferase: bioC (Atep_12830).
Step 2: Malonyl-[acp] methyl ester => 3-Ketoglutaryl-[acp] methyl ester. Malonyl-[acp] methyl ester + Malonyl-[acyl-carrier protein] <=> 3-Ketoglutaryl-[acp] methyl ester + CO2 + Acyl-carrier protein (R10115, EC 2.3.1.179). Catalysed by 3-oxoacyl-[acyl-carrier-protein] synthase II: fabF1 (Atep_21650).
Step 3: 3-Ketoglutaryl-[acp] methyl ester => 3-Hydroxyglutaryl-[acp] methyl ester. 3-Ketoglutaryl-[acp] methyl ester + NADPH + H+ <=> 3-Hydroxyglutaryl-[acp] methyl ester + NADP+ (R10116, EC 1.1.1.100). Catalysed by 3-oxoacyl-[acyl-carrier protein] reductase: fabG_1 (Atep_16970), Atep_16980, fabG_2 (Atep_21670).
Step 4: 3-Hydroxyglutaryl-[acp] methyl ester => Enoylglutaryl-[acp] methyl ester. 3-Hydroxyglutaryl-[acp] methyl ester <=> Enoylglutaryl-[acp] methyl ester + H2O (R10117, EC 4.2.1.59). Catalysed by 3-hydroxyacyl-[acyl-carrier-protein] dehydratase: fabZ (Atep_22700).
Step 5: Enoylglutaryl-[acp] methyl ester => Glutaryl-[acp] methyl ester. Enoylglutaryl-[acp] methyl ester + NADPH + H+ <=> Glutaryl-[acp] methyl ester + NADP+ (R10118, EC 1.3.1.10). Catalysed by enoyl-[acyl-carrier protein] reductase I: Atep_21400.
Step 6: Glutaryl-[acp] methyl ester => 3-Ketopimeloyl-[acp] methyl ester. Glutaryl-[acp] methyl ester + Malonyl-[acyl-carrier protein] <=> 3-Ketopimeloyl-[acp] methyl ester + CO2 + Acyl-carrier protein (R10119, EC 2.3.1.179). Catalysed by 3-oxoacyl-[acyl-carrier-protein] synthase II: fabF1.
Step 7: 3-Ketopimeloyl-[acp] methyl ester => 3-Hydroxypimeloyl-[acp] methyl ester. 3-Ketopimeloyl-[acp] methyl ester + NADPH + H+ <=> 3-Hydroxypimeloyl-[acp] methyl ester + NADP+ (R10120, EC 1.1.1.100). Catalysed by 3-oxoacyl-[acyl-carrier protein] reductase: fabG_1, Atep_16980, fabG_2.
Step 8: 3-Hydroxypimeloyl-[acp] methyl ester => Enoylpimeloyl-[acp] methyl ester. 3-Hydroxypimeloyl-[acp] methyl ester <=> Enoylpimeloyl-[acp] methyl ester + H2O (R10121, EC 4.2.1.59). Catalysed by 3-hydroxyacyl-[acyl-carrier-protein] dehydratase: fabZ.
Step 9: Enoylpimeloyl-[acp] methyl ester => Pimeloyl-[acyl-carrier protein] methyl ester. Enoylpimeloyl-[acp] methyl ester + NADPH + H+ <=> Pimeloyl-[acyl-carrier protein] methyl ester + NADP+ (R10122, EC 1.3.1.10). Catalysed by enoyl-[acyl-carrier protein] reductase I: Atep_21400.
Step 10: Pimeloyl-[acyl-carrier protein] methyl ester => Pimeloyl-[acyl-carrier protein]. Pimeloyl-[acyl-carrier protein] methyl ester + H2O <=> Pimeloyl-[acyl-carrier protein] + Methanol (R09725, EC 3.1.1.85). Catalysed by pimeloyl-[acyl-carrier protein] methyl ester esterase: bioH (Atep_12840).

[Reaction sequence 2]
Step 1: Pimeloyl-[acyl-carrier protein] => 8-Amino-7-oxononanoate. Pimeloyl-[acyl-carrier protein] + L-Alanine <=> 8-Amino-7-oxononanoate + Acyl-carrier protein + CO2 (R10124, EC 2.3.1.47). Catalysed by 8-amino-7-oxononanoate synthase: bioF (Atep_12850).
Step 2: New starting compound: Pimeloyl-CoA => 8-Amino-7-oxononanoate. Pimeloyl-CoA + L-Alanine <=> 8-Amino-7-oxononanoate + CoA + CO2 (R03210, EC 2.3.1.47). Catalysed by 8-amino-7-oxononanoate synthase: bioF.
Step 3: 8-Amino-7-oxononanoate => 7,8-Diaminononanoate. S-Adenosyl-L-methionine + 8-Amino-7-oxononanoate <=> S-Adenosyl-4-methylthio-2-oxobutanoate + 7,8-Diaminononanoate (R03231, EC 2.6.1.62). Catalysed by adenosylmethionine---8-amino-7-oxononanoate aminotransferase: bioA (Atep_18130).
Step 4: 7,8-Diaminononanoate => Dethiobiotin. ATP + 7,8-Diaminononanoate + CO2 <=> ADP + Orthophosphate + Dethiobiotin (R03182, EC 6.3.3.3). Catalysed by dethiobiotin synthetase: bioD (Atep_12820).
Step 5: Dethiobiotin => Biotin. Dethiobiotin + Sulfur donor + 2 S-Adenosyl-L-methionine + 2 e- + 2 H+ <=> Biotin + 2 L-Methionine + 2 5'-Deoxyadenosine (R01078, EC 2.8.1.6). Catalysed by biotin synthase: bioB (Atep_12860), Atep_14490.

[Further reactions]
* 8-Amino-7-(carboxyamino)nonanoate => Dethiobiotin. 8-Amino-7-(carboxyamino)nonanoate + ATP <=> Dethiobiotin + ADP + Orthophosphate (R12934, EC 6.3.3.3). Catalysed by dethiobiotin synthetase: bioD.
* Biotin => Biotinyl-5'-AMP. ATP + Biotin <=> Diphosphate + Biotinyl-5'-AMP (R01074, EC 6.3.4.15). Catalysed by BirA family transcriptional regulator, biotin operon repressor / biotin---[acetyl-CoA-carboxylase] ligase: birA (Atep_28190).
* Biotinyl-5'-AMP => Holo-[carboxylase]. Biotinyl-5'-AMP + Apo-[carboxylase] <=> AMP + Holo-[carboxylase] (R05145, EC 6.3.4.15). Catalysed by BirA family transcriptional regulator, biotin operon repressor / biotin---[acetyl-CoA-carboxylase] ligase: birA.

This pathway is Biotin metabolism - Allochromatium tepidum.
KEGG pathway atep00780
Class: Metabolism > Metabolism of cofactors and vitamins

[Modules complete in this genome]
* Biotin biosynthesis, pimeloyl-ACP/CoA => biotin (M00123)
* Pimeloyl-ACP biosynthesis, BioC-BioH pathway, malonyl-ACP => pimeloyl-ACP (M00572)
